Organism: Methylobacterium radiotolerans JCM 2831. Proteins placed by automatic annotation (unreviewed entries).

Sub-pathway: XMP from IMP
Step 1 of 1: IMP dehydrogenase (EC 1.1.1.205). Genes: guaB (Mrad2831_0084, B1M676)
  IMP + NAD(+) + H2O = XMP + NADH + H(+) [RHEA:11708]

Pathway: XMP biosynthesis via de novo pathway (purine metabolism) in Methylobacterium radiotolerans JCM 2831.
